Pathway: Vitamin B6 metabolism - Methanocaldococcus jannaschii
KEGG pathway mja00750
Organism: Methanocaldococcus jannaschii (Prokaryotes > Archaea > Methanobacteriota > Methanocaldococcus)
Projected from a reference pathway through KEGG orthologs, so not all of it need apply to this organism.
Class: Metabolism > Metabolism of cofactors and vitamins

Reactions:
* D-Ribose 5-phosphate + D-Glyceraldehyde 3-phosphate + L-Glutamine => Pyridoxal phosphate. D-Ribose 5-phosphate + D-Glyceraldehyde 3-phosphate + L-Glutamine <=> Pyridoxal phosphate + L-Glutamate + 3 H2O + Orthophosphate (R10089, EC 4.3.3.6). Catalysed by pyridoxal 5'-phosphate synthase pdxS subunit: MJ_0677; pyridoxal 5'-phosphate synthase pdxT subunit: MJ_1661.
* O-Phospho-4-hydroxy-L-threonine => 4-Hydroxy-L-threonine. O-Phospho-4-hydroxy-L-threonine + H2O <=> 4-Hydroxy-L-threonine + Orthophosphate (R05086, EC 4.2.3.1). Catalysed by threonine synthase: MJ_1465.

Modules complete in this genome:
* Pyridoxal phosphate biosynthesis, R5P + glyceraldehyde-3P + glutamine => pyridoxal-P (M00916)
